DUMP biosynthesis in Orchesella cincta

Class: Pyrimidine metabolism. Proteins placed by automatic annotation (unreviewed entries).

Sub-pathway: dUMP from dCTP (dUTP route)
Step 2 of 2: dUTP diphosphatase (EC 3.6.1.23). Genes: Ocin01_19454 (A0A1D2M2N3), Ocin01_18532 (A0A1D2M590), Ocin01_18580 (A0A1D2M5B4), Ocin01_17755 (A0A1D2M7I4), Ocin01_17192 (A0A1D2M919), Ocin01_17200 (A0A1D2M976), Ocin01_17127 (A0A1D2M9A3), Ocin01_14517 (A0A1D2MGN4), Ocin01_13216 (A0A1D2MKT8), Ocin01_11938 (A0A1D2MNT0), Ocin01_05297 (A0A1D2N7X9)
  dUTP + H2O = dUMP + diphosphate + H(+) [RHEA:10248]
